A KEGG organism pathway
Organism: Marinilactibacillus sp. 15R (Prokaryotes > Bacteria > Bacilli > Marinilactibacillus)
The steps and any description are KEGG's general ones. This genome's genes are matched to them by orthology.

Genes
- BKP56_08570: 30S ribosomal protein S1 [K02945]
- BKP56_08810: 30S ribosomal protein S2 [K02967]
- BKP56_01805: 30S ribosomal protein S3 [K02982]
- BKP56_07850: 30S ribosomal protein S4 [K02986]
- BKP56_01750: 30S ribosomal protein S5 [K02988]
- BKP56_02845: 30S ribosomal protein S6 [K02990]
- BKP56_01860: 30S ribosomal protein S7 [K02992]
- BKP56_01765: 30S ribosomal protein S8 [K02994]
- BKP56_01650: 30S ribosomal protein S9 [K02996]
- BKP56_01840: 30S ribosomal protein S10 [K02946]
- BKP56_01710: 30S ribosomal protein S11 [K02948]
- BKP56_01865: 30S ribosomal protein S12 [K02950]
- BKP56_01715: 30S ribosomal protein S13 [K02952]
- BKP56_00730: 30S ribosomal protein S14 [K02954]
- rpsN (BKP56_01770): 30S ribosomal protein S14 [K02954]
- BKP56_08225: 30S ribosomal protein S15 [K02956]
- BKP56_09755: 30S ribosomal protein S16 [K02959]
- BKP56_01790: 30S ribosomal protein S17 [K02961]
- BKP56_02835: 30S ribosomal protein S18 [K02963]
- BKP56_01815: 30S ribosomal protein S19 [K02965]
- BKP56_08175: 30S ribosomal protein S20 [K02968]
- BKP56_09995: 30S ribosomal protein S21 [K02970]
- BKP56_01925: 50S ribosomal protein L1 [K02863]
- BKP56_01820: 50S ribosomal protein L2 [K02886]
- BKP56_01835: 50S ribosomal protein L3 [K02906]
- BKP56_01830: 50S ribosomal protein L4 [K02926]
- BKP56_01775: 50S ribosomal protein L5 [K02931]
- BKP56_01760: 50S ribosomal protein L6 [K02933]
- BKP56_01915: 50S ribosomal protein L7/L12 [K02935]
- BKP56_02825: 50S ribosomal protein L9 [K02939]
- BKP56_01920: 50S ribosomal protein L10 [K02864]
- BKP56_01930: 50S ribosomal protein L11 [K02867]
- BKP56_01655: 50S ribosomal protein L13 [K02871]
- BKP56_01785: 50S ribosomal protein L14 [K02874]
- BKP56_01740: 50S ribosomal protein L15 [K02876]
- BKP56_01800: 50S ribosomal protein L16 [K02878]
- BKP56_01700: 50S ribosomal protein L17 [K02879]
- BKP56_01755: 50S ribosomal protein L18 [K02881]
- BKP56_09735: 50S ribosomal protein L19 [K02884]
- BKP56_07510: 50S ribosomal protein L20 [K02887]
- BKP56_07935: 50S ribosomal protein L21 [K02888]
- BKP56_01810: 50S ribosomal protein L22 [K02890]
- BKP56_01825: 50S ribosomal protein L23 [K02892]
- BKP56_01780: 50S ribosomal protein L24 [K02895]
- BKP56_09905: ribosomal protein L25, Ctc-form [K02897]
- BKP56_07945: 50S ribosomal protein L27 [K02899]
- BKP56_08380: 50S ribosomal protein L28 [K02902]
- BKP56_01795: 50S ribosomal protein L29 [K02904]
- BKP56_01745: 50S ribosomal protein L30 [K02907]
- BKP56_04700: 50S ribosomal protein L31 [K02909]
- BKP56_07690: 50S ribosomal protein L32 [K02911]
- BKP56_00725: 50S ribosomal protein L33 [K02913]
- BKP56_10045: 50S ribosomal protein L33 [K02913]
- BKP56_02880: 50S ribosomal protein L34 [K02914]
- BKP56_07505: 50S ribosomal protein L35 [K02916]
- BKP56_01720: 50S ribosomal protein L36 [K02919]
- BKP56_00510: 16S ribosomal RNA [K01977]
- BKP56_02040: 16S ribosomal RNA [K01977]
- BKP56_04750: 16S ribosomal RNA [K01977]
- BKP56_06690: 16S ribosomal RNA [K01977]
- BKP56_00495: 23S ribosomal RNA [K01980]
- BKP56_02035: 23S ribosomal RNA [K01980]
- BKP56_04760: 23S ribosomal RNA [K01980]
- BKP56_06695: 23S ribosomal RNA [K01980]
- rrf (BKP56_00490): 5S ribosomal RNA [K01985]
- rrf (BKP56_02030): 5S ribosomal RNA [K01985]
- rrf (BKP56_02165): 5S ribosomal RNA [K01985]
- rrf (BKP56_04765): 5S ribosomal RNA [K01985]
- rrf (BKP56_06700): 5S ribosomal RNA [K01985]

This pathway is Ribosome - Marinilactibacillus sp. 15R.
KEGG pathway marr03010
Class: Genetic Information Processing > Translation
